Transport, Inner Membrane in Kurthia huakuii LAM0618
Subsystem of EMBL GEMs Kurthia huakuii LAM0618, a genome-scale metabolic model of Kurthia huakuii LAM0618. It holds 88 reactions and 32 genes.
The model file names no subsystems; reactions are grouped by the subsystem or pathway that their identifiers have in BiGG, VMH, KEGG or MetaCyc, so a group may be only a fragment of its pathway.

1. 2-Acyl-sn-glycero-3-phosphoethanolamine (n-C12:0) transporter via facilitated diffusion (periplasm)
   2-Acyl-sn-glycero-3-phosphoethanolamine (n-C12:0) [periplasm] → 2-Acyl-sn-glycero-3-phosphoethanolamine (n-C12:0) [cytosol]

2. 2-Acyl-sn-glycero-3-phosphoethanolamine (n-C14:0) transporter via facilitated diffusion (periplasm)
   2-Acyl-sn-glycero-3-phosphoethanolamine (n-C14:0) [periplasm] → 2-Acyl-sn-glycero-3-phosphoethanolamine (n-C14:0) [cytosol]

3. 2-Acyl-sn-glycero-3-phosphoethanolamine (n-C14:1) transporter via facilitated diffusion (periplasm)
   2-Acyl-sn-glycero-3-phosphoethanolamine (n-C14:1) [periplasm] → 2-Acyl-sn-glycero-3-phosphoethanolamine (n-C14:1) [cytosol]

4. 2-Acyl-sn-glycero-3-phosphoethanolamine (n-C16:0) transporter via facilitated diffusion (periplasm)
   2-Acyl-sn-glycero-3-phosphoethanolamine (n-C16:0) [periplasm] → 2-Acyl-sn-glycero-3-phosphoethanolamine (n-C16:0) [cytosol]

5. 2-Acyl-sn-glycero-3-phosphoethanolamine (n-C16:1) transporter via facilitated diffusion (periplasm)
   2-Acyl-sn-glycero-3-phosphoethanolamine (n-C16:1) [periplasm] → 2-Acyl-sn-glycero-3-phosphoethanolamine (n-C16:1) [cytosol]

6. 2-Acyl-sn-glycero-3-phosphoethanolamine (n-C18:0) transporter via facilitated diffusion (periplasm)
   2-Acyl-sn-glycero-3-phosphoethanolamine (n-C18:0) [periplasm] → 2-Acyl-sn-glycero-3-phosphoethanolamine (n-C18:0) [cytosol]

7. 2-Acyl-sn-glycero-3-phosphoglycerol (n-C12:0) transporter via facilitated diffusion (periplasm)
   2-Acyl-sn-glycero-3-phosphoglycerol (n-C12:0) [periplasm] → 2-Acyl-sn-glycero-3-phosphoglycerol (n-C12:0) [cytosol]

8. 2-Acyl-sn-glycero-3-phosphoglycerol (n-C16:0) transporter via facilitated diffusion (periplasm)
   2-Acyl-sn-glycero-3-phosphoglycerol (n-C16:0) [periplasm] → 2-Acyl-sn-glycero-3-phosphoglycerol (n-C16:0) [cytosol]

9. 2-Acyl-sn-glycero-3-phosphoglycerol (n-C18:1) transporter via facilitated diffusion (periplasm)
   2-Acyl-sn-glycero-3-phosphoglycerol (n-C18:1) [periplasm] → 2-Acyl-sn-glycero-3-phosphoglycerol (n-C18:1) [cytosol]

10. 3OXOADPt LPAREN pp RPAREN
   H+ [periplasm] + 3-Oxoadipate [periplasm] ⇌ H+ [cytosol] + 3-Oxoadipate [cytosol]

11. Acetate reversible transport via proton symport (periplasm)
   Acetate [periplasm] + H+ [periplasm] ⇌ Acetate [cytosol] + H+ [cytosol]
   Genes: WP_029498847.1

12. Adenosine transport in via proton symport (periplasm)
   Adenosine [periplasm] + H+ [periplasm] ⇌ Adenosine [cytosol] + H+ [cytosol]
   Genes: WP_029500330.1

13. L-arginine transport via ABC system (periplasm), EC 3.6.3.21
   ATP [cytosol] + H2O [cytosol] + L-Arginine [periplasm] → ADP [cytosol] + L-Arginine [cytosol] + H+ [cytosol] + Phosphate [cytosol]
   Genes: WP_029498001.1 and WP_029500112.1

14. Aspartate transport via proton symport (2 H) (periplasm)
   L-Aspartate [periplasm] + 2 H+ [periplasm] → L-Aspartate [cytosol] + 2 H+ [cytosol]
   Genes: WP_029498847.1

15. L-aspartate transport in via proton symport (periplasm)
   L-Aspartate [periplasm] + H+ [periplasm] → L-Aspartate [cytosol] + H+ [cytosol]
   Genes: WP_029500646.1

16. Butanesulfonate transport via ABC system (periplasm)
   ATP [cytosol] + H2O [cytosol] + Butanesulfonate [periplasm] → ADP [cytosol] + Butanesulfonate [cytosol] + H+ [cytosol] + Phosphate [cytosol]
   Genes: WP_029500353.1 and WP_035944818.1 and WP_035944820.1

17. Butyrate transport via proton symport, reversible (periplasm)
   Butyrate (n-C4:0) [periplasm] + H+ [periplasm] ⇌ Butyrate (n-C4:0) [cytosol] + H+ [cytosol]

18. Benzyl alcohol transport in via proton symport (periplasm)
   H+ [periplasm] + Benzyl alcohol [periplasm] → H+ [cytosol] + Benzyl alcohol [cytosol]

19. Benzoate transport in via proton symport (periplasm)
   H+ [periplasm] + Benzoate [periplasm] → H+ [cytosol] + Benzoate [cytosol]
   Genes: WP_029498847.1 or WP_029500482.1

20. CO2 transporter via diffusion (periplasm)
   CO2 [periplasm] ⇌ CO2 [cytosol]
   Genes: none (spontaneous)

21. D-carnitine outward transport (H+ antiport)
   D-Carnitine [periplasm] + H+ [periplasm] ⇌ D-Carnitine [cytosol] + H+ [cytosol]
   Genes: WP_029498360.1

22. L-carnitine outward transport (H+ antiport)
   L-Carnitine [periplasm] + H+ [periplasm] ⇌ L-Carnitine [cytosol] + H+ [cytosol]
   Genes: WP_029498360.1

23. Carnitine/butyrobetaine antiporter (periplasm)
   Gamma-butyrobetaine [cytosol] + L-Carnitine [periplasm] → L-Carnitine [cytosol] + Gamma-butyrobetaine [periplasm]

24. Chromate transport via ABC system (periplasm)
   ATP [cytosol] + H2O [cytosol] + Chromate [periplasm] → ADP [cytosol] + H+ [cytosol] + Phosphate [cytosol] + Chromate [cytosol]
   Genes: WP_029498557.1 and WP_029498558.1 and WP_029498559.1 and WP_029498560.1

25. L-cysteine export via ABC system (cytoplasm to periplasm), EC 3.6.3.21
   ATP [cytosol] + L-Cysteine [cytosol] + H2O [cytosol] → ADP [cytosol] + H+ [cytosol] + Phosphate [cytosol] + L-Cysteine [periplasm]
   Genes: WP_029499023.1 and WP_029499024.1

26. Cytidine transport in via proton symport (periplasm)
   Cytidine [periplasm] + H+ [periplasm] ⇌ Cytidine [cytosol] + H+ [cytosol]
   Genes: WP_029500330.1

27. Deoxyadenosine transport in via proton symport (periplasm)
   Deoxyadenosine [periplasm] + H+ [periplasm] → Deoxyadenosine [cytosol] + H+ [cytosol]
   Genes: WP_029500330.1

28. Deoxycytidine transport in via proton symport (periplasm)
   Deoxycytidine [periplasm] + H+ [periplasm] → Deoxycytidine [cytosol] + H+ [cytosol]
   Genes: WP_029500330.1

29. Deoxyuridine transport in via proton symport (periplasm)
   Deoxyuridine [periplasm] + H+ [periplasm] → Deoxyuridine [cytosol] + H+ [cytosol]
   Genes: WP_029500330.1

30. Ethanesulfonate transport via ABC system (periplasm)
   ATP [cytosol] + H2O [cytosol] + Ethanesulfonate [periplasm] → ADP [cytosol] + Ethanesulfonate [cytosol] + H+ [cytosol] + Phosphate [cytosol]
   Genes: WP_029500353.1 and WP_035944818.1 and WP_035944820.1

31. Ethanol reversible transport via diffusion (periplasm)
   Ethanol [periplasm] ⇌ Ethanol [cytosol]
   Genes: none (spontaneous)

32. Fatty-acid--CoA ligase (isobutanoate transport via vectoral Co-A coupling)
   ATP [cytosol] + CoA [cytosol] + H+ [periplasm] + Isobutyrate [periplasm] → AMP [cytosol] + H+ [cytosol] + Diphosphate [cytosol] + Isobutyryl-CoA [cytosol]

33. Fumarate transport via proton symport (2 H) (periplasm)
   Fumarate [periplasm] + 2 H+ [periplasm] → Fumarate [cytosol] + 2 H+ [cytosol]
   Genes: WP_029498847.1

34. Sn-glycerol-3-phosphoglycerol transport via ABC system (periplasm)
   ATP [cytosol] + H2O [cytosol] + Glycerophosphoglycerol [periplasm] → ADP [cytosol] + Glycerophosphoglycerol [cytosol] + H+ [cytosol] + Phosphate [cytosol]

35. D-gluconate transport via proton symport, reversible (periplasm)
   D-Gluconate [periplasm] + H+ [periplasm] ⇌ D-Gluconate [cytosol] + H+ [cytosol]
   Genes: WP_029498935.1

36. L-glutamate transport via proton symport, reversible (periplasm)
   L-Glutamate [periplasm] + H+ [periplasm] ⇌ L-Glutamate [cytosol] + H+ [cytosol]
   Genes: WP_029500646.1

37. Glycerol transport via channel (periplasm)
   Glycerol [cytosol] ⇌ Glycerol [periplasm]
   Genes: none (spontaneous)

38. H2O transport via diffusion (periplasm)
   H2O [periplasm] ⇌ H2O [cytosol]
   Genes: WP_035944606.1 (can also be spontaneous)

39. L-histidine transport via ABC system (periplasm), EC 3.6.3.21
   ATP [cytosol] + H2O [cytosol] + L-Histidine [periplasm] → ADP [cytosol] + H+ [cytosol] + L-Histidine [cytosol] + Phosphate [cytosol]
   Genes: WP_029498001.1 and WP_029500112.1

40. L-histidine reversible transport via proton symport (periplasm)
   H+ [periplasm] + L-Histidine [periplasm] ⇌ H+ [cytosol] + L-Histidine [cytosol]

41. Isethionate transport via ABC system (periplasm)
   ATP [cytosol] + H2O [cytosol] + Isethionic acid [periplasm] → ADP [cytosol] + H+ [cytosol] + Isethionic acid [cytosol] + Phosphate [cytosol]
   Genes: WP_029500353.1 and WP_035944818.1 and WP_035944820.1

42. D-Malate transport via proton symport (2 H) (periplasm)
   2 H+ [periplasm] + D-Malate [periplasm] → 2 H+ [cytosol] + D-Malate [cytosol]
   Genes: WP_029498847.1

43. Malate transport via proton symport (2 H) (periplasm)
   2 H+ [periplasm] + L-Malate [periplasm] → 2 H+ [cytosol] + L-Malate [cytosol]
   Genes: WP_029498847.1

44. Methanol reversible transport via diffusion (periplasm)
   Methanol [periplasm] ⇌ Methanol [cytosol]
   Genes: none (spontaneous)

45. Methanesulfonate transport via ABC system (periplasm)
   ATP [cytosol] + H2O [cytosol] + Methanesulfonate [periplasm] → ADP [cytosol] + H+ [cytosol] + Methanesulfonate [cytosol] + Phosphate [cytosol]
   Genes: WP_029500353.1 and WP_035944818.1 and WP_035944820.1

46. Oxaloacetate transport via proton symport 2 H  periplasm
   2 H+ [periplasm] + Oxaloacetate [periplasm] → 2 H+ [cytosol] + Oxaloacetate [cytosol]
   Genes: WP_029498847.1

47. Orotate transport via proton symport (2 H) (periplasm)
   2 H+ [periplasm] + Orotate [periplasm] → 2 H+ [cytosol] + Orotate [cytosol]
   Genes: WP_029498847.1

48. Oxalate:Formate antiporter (periplasm)
   Formate [cytosol] + Oxalate [periplasm] ⇌ Oxalate [cytosol] + Formate [periplasm]

49. Phosphatidate transport via ABC system (n-C16:1, periplasm)
   ATP [cytosol] + H2O [cytosol] + 1,2-dihexadec-9-enoyl-sn-glycerol 3-phosphate [cytosol] → ADP [cytosol] + H+ [cytosol] + Phosphate [cytosol] + 1,2-dihexadec-9-enoyl-sn-glycerol 3-phosphate [periplasm]
   Genes: WP_029497718.1 or WP_029499957.1 or WP_029500827.1

50. Phosphatidate transport via ABC system (n-C18:0, periplasm)
   ATP [cytosol] + H2O [cytosol] + 1,2-dioctadecanoyl-sn-glycerol 3-phosphate [cytosol] → ADP [cytosol] + H+ [cytosol] + Phosphate [cytosol] + 1,2-dioctadecanoyl-sn-glycerol 3-phosphate [periplasm]
   Genes: WP_029497718.1 or WP_029499957.1 or WP_029500827.1

51. Phosphatidylethanolamine transport via ABC system (n-C12:0, periplasm)
   ATP [cytosol] + H2O [cytosol] + Phosphatidylethanolamine (didodecanoyl, n-C12:0) [cytosol] → ADP [cytosol] + H+ [cytosol] + Phosphate [cytosol] + Phosphatidylethanolamine (didodecanoyl, n-C12:0) [periplasm]
   Genes: WP_029497718.1 or WP_029499957.1 or WP_029500827.1

52. Phosphatidylethanolamine transport via ABC system (n-C14:0, periplasm)
   ATP [cytosol] + H2O [cytosol] + Phosphatidylethanolamine (ditetradecanoyl, n-C14:0) [cytosol] → ADP [cytosol] + H+ [cytosol] + Phosphate [cytosol] + Phosphatidylethanolamine (ditetradecanoyl, n-C14:0) [periplasm]
   Genes: WP_029497718.1 or WP_029499957.1 or WP_029500827.1

53. Phosphatidylethanolamine transport via ABC system (n-C14:1, periplasm)
   ATP [cytosol] + H2O [cytosol] + Phosphatidylethanolamine (ditetradec-7-enoyl, n-C14:1) [cytosol] → ADP [cytosol] + H+ [cytosol] + Phosphate [cytosol] + Phosphatidylethanolamine (ditetradec-7-enoyl, n-C14:1) [periplasm]
   Genes: WP_029497718.1 or WP_029499957.1 or WP_029500827.1

54. Phosphatidylethanolamine transport via ABC system (n-C16:0, periplasm)
   ATP [cytosol] + H2O [cytosol] + Phosphatidylethanolamine (dihexadecanoyl, n-C16:0) [cytosol] → ADP [cytosol] + H+ [cytosol] + Phosphate [cytosol] + Phosphatidylethanolamine (dihexadecanoyl, n-C16:0) [periplasm]
   Genes: WP_029497718.1 or WP_029499957.1 or WP_029500827.1

55. Phosphatidylethanolamine transport via ABC system (n-C16:1, periplasm)
   ATP [cytosol] + H2O [cytosol] + Phosphatidylethanolamine (dihexadec-9enoyl, n-C16:1) [cytosol] → ADP [cytosol] + H+ [cytosol] + Phosphate [cytosol] + Phosphatidylethanolamine (dihexadec-9enoyl, n-C16:1) [periplasm]
   Genes: WP_029497718.1 or WP_029499957.1 or WP_029500827.1

56. Phosphatidylethanolamine transport via ABC system (n-C18:0, periplasm)
   ATP [cytosol] + H2O [cytosol] + Phosphatidylethanolamine (dioctadecanoyl, n-C18:0) [cytosol] → ADP [cytosol] + H+ [cytosol] + Phosphate [cytosol] + Phosphatidylethanolamine (dioctadecanoyl, n-C18:0) [periplasm]
   Genes: WP_029497718.1 or WP_029499957.1 or WP_029500827.1

57. Phosphatidylglycerol transport via ABC system (n-C12:0, periplasm)
   ATP [cytosol] + H2O [cytosol] + Phosphatidylglycerol (didodecanoyl, n-C12:0) [cytosol] → ADP [cytosol] + H+ [cytosol] + Phosphate [cytosol] + Phosphatidylglycerol (didodecanoyl, n-C12:0) [periplasm]
   Genes: WP_029497718.1 or WP_029499957.1 or WP_029500827.1

58. Phosphatidylglycerol transport via ABC system (n-C14:0, periplasm)
   ATP [cytosol] + H2O [cytosol] + Phosphatidylglycerol (ditetradecanoyl, n-C14:0) [cytosol] → ADP [cytosol] + H+ [cytosol] + Phosphate [cytosol] + Phosphatidylglycerol (ditetradecanoyl, n-C14:0) [periplasm]
   Genes: WP_029497718.1 or WP_029499957.1 or WP_029500827.1

59. Phosphatidylglycerol transport via ABC system (n-C16:0, periplasm)
   ATP [cytosol] + H2O [cytosol] + Phosphatidylglycerol (dihexadecanoyl, n-C16:0) [cytosol] → ADP [cytosol] + H+ [cytosol] + Phosphate [cytosol] + Phosphatidylglycerol (dihexadecanoyl, n-C16:0) [periplasm]
   Genes: WP_029497718.1 or WP_029499957.1 or WP_029500827.1

60. Phosphatidylglycerol transport via ABC system (n-C18:0, periplasm)
   ATP [cytosol] + H2O [cytosol] + Phosphatidylglycerol (dioctadecanoyl, n-C18:0) [cytosol] → ADP [cytosol] + H+ [cytosol] + Phosphate [cytosol] + Phosphatidylglycerol (dioctadecanoyl, n-C18:0) [periplasm]
   Genes: WP_029497718.1 or WP_029499957.1 or WP_029500827.1

61. Phosphatidylglycerol transport via ABC system (n-C18:1, periplasm)
   ATP [cytosol] + H2O [cytosol] + Phosphatidylglycerol (dioctadec-11-enoyl, n-C18:1) [cytosol] → ADP [cytosol] + H+ [cytosol] + Phosphate [cytosol] + Phosphatidylglycerol (dioctadec-11-enoyl, n-C18:1) [periplasm]
   Genes: WP_029497718.1 or WP_029499957.1 or WP_029500827.1

62. Phosphatidylglycerophosphate transport via ABC system (n-C14:0, periplasm)
   ATP [cytosol] + H2O [cytosol] + Phosphatidylglycerophosphate (ditetradecanoyl, n-C14:0) [cytosol] → ADP [cytosol] + H+ [cytosol] + Phosphate [cytosol] + Phosphatidylglycerophosphate (ditetradecanoyl, n-C14:0) [periplasm]
   Genes: WP_029497718.1 or WP_029499957.1 or WP_029500827.1

63. Phosphatidylglycerophosphate transport via ABC system (n-C16:0, periplasm)
   ATP [cytosol] + H2O [cytosol] + Phosphatidylglycerophosphate (dihexadecanoyl, n-C16:0) [cytosol] → ADP [cytosol] + H+ [cytosol] + Phosphate [cytosol] + Phosphatidylglycerophosphate (dihexadecanoyl, n-C16:0) [periplasm]
   Genes: WP_029497718.1 or WP_029499957.1 or WP_029500827.1

64. Phosphatidylglycerophosphate transport via ABC system (n-C18:0, periplasm)
   ATP [cytosol] + H2O [cytosol] + Phosphatidylglycerophosphate (dioctadecanoyl, n-C18:0) [cytosol] → ADP [cytosol] + H+ [cytosol] + Phosphate [cytosol] + Phosphatidylglycerophosphate (dioctadecanoyl, n-C18:0) [periplasm]
   Genes: WP_029497718.1 or WP_029499957.1 or WP_029500827.1

65. Phosphatidylglycerophosphate transport via ABC system (n-C18:1, periplasm)
   ATP [cytosol] + H2O [cytosol] + Phosphatidylglycerophosphate (dioctadec-11-enoyl, n-C18:1) [cytosol] → ADP [cytosol] + H+ [cytosol] + Phosphate [cytosol] + Phosphatidylglycerophosphate (dioctadec-11-enoyl, n-C18:1) [periplasm]
   Genes: WP_029497718.1 or WP_029499957.1 or WP_029500827.1

66. Protoheme transport via ABC system (periplasm), EC 3.6.3.41
   ATP [cytosol] + H2O [cytosol] + Protoheme [cytosol] → ADP [cytosol] + H+ [cytosol] + Phosphate [cytosol] + Protoheme [periplasm]
   Genes: WP_029499315.1 and WP_029499317.1 and WP_029499318.1

67. Pantothenate sodium symporter (periplasm)
   Sodium [periplasm] + (R)-Pantothenate [periplasm] → Sodium [cytosol] + (R)-Pantothenate [cytosol]
   Genes: WP_029499868.1

68. H+/Propionate symporter (periplasm)
   H+ [periplasm] + Propionate (n-C3:0) [periplasm] → H+ [cytosol] + Propionate (n-C3:0) [cytosol]

69. 3-phenylpropionate transport via proton symport, reversible (periplasm)
   H+ [periplasm] + Phenylpropanoate [periplasm] ⇌ H+ [cytosol] + Phenylpropanoate [cytosol]
   Genes: WP_029499012.1

70. L-proline reversible transport via proton symport (periplasm)
   H+ [periplasm] + L-Proline [periplasm] ⇌ H+ [cytosol] + L-Proline [cytosol]
   Genes: WP_029498360.1

71. D-ribose transport via ABC system (periplasm), EC 3.6.3.17
   ATP [cytosol] + H2O [cytosol] + D-Ribose [periplasm] → ADP [cytosol] + H+ [cytosol] + Phosphate [cytosol] + D-Ribose [cytosol]
   Genes: WP_029498001.1

72. L-serine via sodium symport (periplasm)
   Sodium [periplasm] + L-Serine [periplasm] → Sodium [cytosol] + L-Serine [cytosol]
   Genes: WP_029500037.1

73. Sulfite transport via ABC system (periplasm)
   ATP [cytosol] + H2O [cytosol] + Sulfite [periplasm] → ADP [cytosol] + H+ [cytosol] + Phosphate [cytosol] + Sulfite [cytosol]
   Genes: WP_029498557.1 and WP_029498558.1 and WP_029498559.1 and WP_029498560.1

74. Sulfoacetate transport via ABC system (periplasm)
   ATP [cytosol] + H2O [cytosol] + Sulfoacetate [periplasm] → ADP [cytosol] + H+ [cytosol] + Phosphate [cytosol] + Sulfoacetate [cytosol]
   Genes: WP_029500353.1 and WP_035944818.1 and WP_035944820.1

75. Taurine transport via ABC system (periplasm), EC 3.6.3.36
   ATP [cytosol] + H2O [cytosol] + Taurine [periplasm] → ADP [cytosol] + H+ [cytosol] + Phosphate [cytosol] + Taurine [cytosol]
   Genes: WP_029500353.1 and WP_035944818.1 and WP_035944820.1

76. Thymidine transport in via proton symport (periplasm)
   H+ [periplasm] + Thymidine [periplasm] ⇌ H+ [cytosol] + Thymidine [cytosol]
   Genes: WP_029500330.1

77. L-threonine  via sodium symport (periplasm)
   Sodium [periplasm] + L-Threonine [periplasm] → Sodium [cytosol] + L-Threonine [cytosol]
   Genes: WP_029500037.1

78. L-tyrosine reversible transport via proton symport (periplasm)
   H+ [periplasm] + L-Tyrosine [periplasm] ⇌ H+ [cytosol] + L-Tyrosine [cytosol]
   Genes: WP_029499710.1

79. Uridine transport in via proton symport (periplasm)
   H+ [periplasm] + Uridine [periplasm] ⇌ H+ [cytosol] + Uridine [cytosol]
   Genes: WP_029500330.1

80. Citrate transport via succinate antiport (periplasm)
   Succinate [cytosol] + Citrate [periplasm] → Citrate [cytosol] + Succinate [periplasm]
   Genes: WP_029497692.1

81. Succinate transport via proton symport (2 H) (periplasm)
   2 H+ [periplasm] + Succinate [periplasm] → 2 H+ [cytosol] + Succinate [cytosol]
   Genes: WP_029498847.1

82. D-arabinose transport via proton symport (periplasm)
   H+ [periplasm] + D Arabinose [periplasm] → H+ [cytosol] + D Arabinose [cytosol]

83. D-arabinose transport via proton antiport (periplasm)
   H+ [periplasm] + D Arabinose [cytosol] → H+ [cytosol] + D Arabinose [periplasm]
   Genes: WP_029499969.1

84. Glutathione export via ABC system (cytoplasm to periplasm)
   ATP [cytosol] + Reduced glutathione [cytosol] + H2O [cytosol] → ADP [cytosol] + H+ [cytosol] + Phosphate [cytosol] + Reduced glutathione [periplasm]
   Genes: WP_029499023.1 and WP_029499024.1

85. Reduced glutathione via ABC system (periplasm)
   ATP [cytosol] + H2O [cytosol] + Reduced glutathione [periplasm] → ADP [cytosol] + Reduced glutathione [cytosol] + H+ [cytosol] + Phosphate [cytosol]

86. L-lysine transport via ABC system (periplasm), EC 3.6.3.21
   ATP [cytosol] + H2O [cytosol] + L-Lysine [periplasm] → ADP [cytosol] + H+ [cytosol] + L-Lysine [cytosol] + Phosphate [cytosol]
   Genes: WP_029498001.1 and WP_029500112.1

87. L-lysine transport out via proton antiport (cytoplasm to periplasm)
   L-Lysine [cytosol] + H+ [periplasm] → H+ [cytosol] + L-Lysine [periplasm]
   Genes: WP_029497932.1

88. L-lysine transport in via proton symport (periplasm)
   H+ [periplasm] + L-Lysine [periplasm] → H+ [cytosol] + L-Lysine [cytosol]
   Genes: WP_029497668.1